Pathway: Two-component system - Jatrophihabitans telluris
KEGG pathway jtl02020
Organism: Jatrophihabitans telluris (Prokaryotes > Bacteria > Actinomycetota > Jatrophihabitans)
Genes are placed on KEGG's reference pathway by orthology. The organism may not use every step.
Only part of this genome's gene assignments is listed here.
Class: Environmental Information Processing > Signal transduction

Two-component signal transduction systems enable bacteria to sense, respond, and adapt to changes in their environment or in their intracellular state. Each two-component system consists of a sensor protein-histidine kinase (HK) and a response regulator (RR). In the prototypical two-component pathway, the sensor HK phosphorylates its own conserved His residue in response to a signal(s) in the environment. Subsequently, the phosphoryl group of HK is transferred onto a specific Asp residue on the RR. The activated RR can then effect changes in cellular physiology, often by regulating gene expression. Two-component pathways thus often enable cells to sense and respond to stimuli by inducing changes in transcription.

## Interactions and regulation (reference wiring, genes placed by orthology)
- Orthophosphate is linked to M6D93_06010 [phoR] (relation type not given).
- mtrB activates mtrA by phosphorylation.
- mtrA induces expression of dnaA.
- The complex of M6D93_06150 [cheA] + M6D93_13685 [mcp]/M6D93_16960 [mcp] activates M6D93_06170 [cheB] by phosphorylation.
- M6D93_06170 [cheB] inhibits M6D93_13685 [mcp]/M6D93_16960 [mcp] by demethylation.
- M6D93_06165 [cheR] activates M6D93_13685 [mcp]/M6D93_16960 [mcp] by methylation.

## Genes
- M6D93_06165: protein-glutamate O-methyltransferase CheR [K00575; EC 2.1.1.80]
- M6D93_02295: acetyl-CoA C-acetyltransferase [K00626; EC 2.3.1.9]
- kdpA (M6D93_03115): potassium-transporting ATPase potassium-binding subunit [K01546]
- kdpB (M6D93_03120): potassium-transporting ATPase ATP-binding subunit [K01547; EC 7.2.2.6]
- M6D93_00005: substrate-binding domain-containing protein [K02040]
- pstS (M6D93_01945): phosphate ABC transporter substrate-binding protein PstS [K02040]
- dnaA (M6D93_00785): chromosomal replication initiator protein [K02313]
- M6D93_16895: flagellar motor protein [K02556]
- M6D93_13685: methyl-accepting chemotaxis protein [K03406]
- M6D93_16960: methyl-accepting chemotaxis protein [K03406]
- M6D93_06150: chemotaxis protein CheW [K03407; EC 2.7.13.3]
- M6D93_06170: chemotaxis response regulator protein-glutamate methylesterase [K03412; EC 3.1.1.61, 3.5.1.44]
- uraH (M6D93_19110): hydroxyisourate hydrolase [K07127; EC 3.5.2.17]
- M6D93_06010: ATP-binding protein [K07636; EC 2.7.13.3]
- mtrB (M6D93_14630): two-component system, OmpR family, sensor histidine kinase MtrB [K07654; EC 2.7.13.3]
- mtrA (M6D93_14635): two-component system, OmpR family, response regulator MtrA [K07670]
- M6D93_02750: response regulator transcription factor [K07693]
- M6D93_17995: Crp/Fnr family transcriptional regulator [K10914]
- M6D93_10710: hypothetical protein [K25307; EC 3.1.3.48]
